Monobactam biosynthesis - Bartonella alsatica
KEGG pathway bals00261
Organism: Bartonella alsatica (Prokaryotes > Bacteria > Alphaproteobacteria > Bartonella)
Genes are placed on KEGG's reference pathway by orthology. The organism may not use every step.
Class: Metabolism > Biosynthesis of other secondary metabolites

Reactions:
- L-Aspartate => 4-Phospho-L-aspartate. ATP + L-Aspartate <=> ADP + 4-Phospho-L-aspartate (R00480, EC 2.7.2.4). Catalysed by aspartate kinase: HWV54_05480.
- Pyruvate + L-Aspartate 4-semialdehyde => (2S,4S)-4-Hydroxy-2,3,4,5-tetrahydrodipicolinate. L-Aspartate 4-semialdehyde + Pyruvate <=> (2S,4S)-4-Hydroxy-2,3,4,5-tetrahydrodipicolinate + H2O (R10147, EC 4.3.3.7). Catalysed by 4-hydroxy-tetrahydrodipicolinate synthase: HWV54_05960.
- (2S,4S)-4-Hydroxy-2,3,4,5-tetrahydrodipicolinate => 2,3,4,5-Tetrahydrodipicolinate. 2,3,4,5-Tetrahydrodipicolinate + NAD+ + H2O <=> (2S,4S)-4-Hydroxy-2,3,4,5-tetrahydrodipicolinate + NADH + H+ (R04198, EC 1.17.1.8). Catalysed by 4-hydroxy-tetrahydrodipicolinate reductase: HWV54_01965.
- (2S,4S)-4-Hydroxy-2,3,4,5-tetrahydrodipicolinate => 2,3,4,5-Tetrahydrodipicolinate. 2,3,4,5-Tetrahydrodipicolinate + NADP+ + H2O <=> (2S,4S)-4-Hydroxy-2,3,4,5-tetrahydrodipicolinate + NADPH + H+ (R04199, EC 1.17.1.8). Catalysed by 4-hydroxy-tetrahydrodipicolinate reductase: HWV54_01965.

Other genes on the map:
- HWV54_02115: aspartate-semialdehyde dehydrogenase [K00133; EC 1.2.1.11]
